Thiamine metabolism - Falco peregrinus (peregrine falcon)
KEGG pathway fpg00730
Organism: Falco peregrinus (peregrine falcon) (Eukaryotes > Animals > Birds > Falconiformes)
Genes are placed on KEGG's reference pathway by orthology. The organism may not use every step.
Class: Metabolism > Metabolism of cofactors and vitamins

[Reactions]
* Thiamin monophosphate => Thiamine. Thiamin monophosphate + H2O <=> Thiamine + Orthophosphate (R02135, EC 3.1.3.1, 3.1.3.2). Catalysed by alkaline phosphatase: 101916647, ALPI (101920540), ALPL (101921053); low molecular weight phosphotyrosine protein phosphatase: ACP1 (101921854).
* Thiamine => Thiamin diphosphate. ATP + Thiamine <=> AMP + Thiamin diphosphate (R00619, EC 2.7.6.2). Catalysed by thiamine pyrophosphokinase: TPK1 (101910694).
* Thiamin diphosphate => Thiamin monophosphate. Thiamin diphosphate + H2O <=> Thiamin monophosphate + Orthophosphate (R00615, EC 3.6.1.15). Catalysed by nucleoside-triphosphatase: NTPCR (101915161).
* Thiamin diphosphate => Thiamin triphosphate. Thiamin diphosphate + ADP <=> Thiamin triphosphate + AMP (R11319, EC 2.7.4.3). Catalysed by adenylate kinase: AK7 (101917618), AK2 (101918119), AK1 (101919180), AK5 (101919314), AK8 (101923511), AK4 (101924011).
* [Enzyme]-cysteine + L-Cysteine => [Enzyme]-S-sulfanylcysteine. [Enzyme]-cysteine + L-Cysteine <=> [Enzyme]-S-sulfanylcysteine + L-Alanine (R07460, EC 2.8.1.7). Catalysed by cysteine desulfurase: NFS1 (101916793).
